Fatty acid beta-oxidation in Rhizophagus irregularis DAOM 197198w

Class: Lipid metabolism. Proteins placed by automatic annotation (unreviewed entries).

Member: enoyl-CoA hydratase 2 (EC 4.2.1.119); (3R)-hydroxyacyl-CoA dehydrogenase (EC 1.1.1.n12). Genes: RirG_030080 (A0A015NC45)
  a (3R)-3-hydroxyacyl-CoA = a (2E)-enoyl-CoA + H2O [RHEA:26526]
  a (3R)-3-hydroxyacyl-CoA + NAD(+) = a 3-oxoacyl-CoA + NADH + H(+) [RHEA:32711]
